Organism: Psychrobacillus vulpis. Proteins placed by automatic annotation (unreviewed entries).

Sub-pathway: L-isoleucine from 2-oxobutanoate
Step 1 of 4: acetolactate synthase (EC 2.2.1.6). Genes: ilvB (FG384_18055, A0A544TIW0), ilvN (FG384_18060, A0A544TIX9)
  2 pyruvate + H(+) = (2S)-2-acetolactate + CO2 [RHEA:25249]
Step 2 of 4: ketol-acid reductoisomerase (NADP(+)) (EC 1.1.1.86); ketol-acid reductoisomerase [NAD(P)(+)] (EC 1.1.1.383). Genes: ilvC (FG384_18065, A0A544TIW4)
  (2R)-2,3-dihydroxy-3-methylbutanoate + NADP(+) = (2S)-2-acetolactate + NADPH + H(+) [RHEA:22068]
  (2R,3R)-2,3-dihydroxy-3-methylpentanoate + NADP(+) = (S)-2-ethyl-2-hydroxy-3-oxobutanoate + NADPH + H(+) [RHEA:13493]
Step 3 of 4: dihydroxy-acid dehydratase (EC 4.2.1.9). Genes: ilvD (FG384_18050, A0A544TIV8)
  (2R,3R)-2,3-dihydroxy-3-methylpentanoate = (S)-3-methyl-2-oxopentanoate + H2O [RHEA:27694]
  (2R)-2,3-dihydroxy-3-methylbutanoate = 3-methyl-2-oxobutanoate + H2O [RHEA:24809]
Step 4 of 4: branched-chain-amino-acid transaminase (EC 2.6.1.42). Genes: FG384_03680 (A0A544TV49)
  L-valine + 2-oxoglutarate = 3-methyl-2-oxobutanoate + L-glutamate [RHEA:24813]
  L-leucine + 2-oxoglutarate = 4-methyl-2-oxopentanoate + L-glutamate [RHEA:18321]
  L-isoleucine + 2-oxoglutarate = (S)-3-methyl-2-oxopentanoate + L-glutamate [RHEA:24801]

Pathway: L-isoleucine biosynthesis (amino-acid biosynthesis) in Psychrobacillus vulpis.
